Cellular respiration > oxidative phosphorylation > NADH dehydrogenase complex > module Q (electron output)
Anthoceros agrestis, MapMan bin assignment (PLAZA 5.0)

Identifier: 2.4.1.2
Parent bin: Cellular respiration > oxidative phosphorylation > NADH dehydrogenase complex
Child terms with annotated genes: Cellular respiration > oxidative phosphorylation > NADH dehydrogenase complex > module Q (electron output) > component NQO4 (1); Cellular respiration > oxidative phosphorylation > NADH dehydrogenase complex > module Q (electron output) > component NQO6/PSST (1); Cellular respiration > oxidative phosphorylation > NADH dehydrogenase complex > module Q (electron output) > component NQO9/TYKY (1)

Cellular respiration > oxidative phosphorylation > NADH dehydrogenase complex > module Q (electron output) > component NQO4 (1):
AagrBONN_evm.TU.Sc2ySwM_117.4105

Cellular respiration > oxidative phosphorylation > NADH dehydrogenase complex > module Q (electron output) > component NQO6/PSST (1):
AagrBONN_evm.TU.Sc2ySwM_344.1926

Cellular respiration > oxidative phosphorylation > NADH dehydrogenase complex > module Q (electron output) > component NQO9/TYKY (1):
- AagrBONN_evm.TU.Sc2ySwM_117.1035
